L-methionine biosynthesis via de novo pathway in Ceuthmochares aereus

Class: Amino-acid biosynthesis. Proteins placed by automatic annotation (unreviewed entries).

Sub-pathway: L-methionine from L-homocysteine (MetH route)
Step 1 of 1: methionine synthase (EC 2.1.1.13). Genes: Mtr (CEUAER_R10146, A0A7L4JHP6)
  (6S)-5-methyl-5,6,7,8-tetrahydrofolate + L-homocysteine = (6S)-5,6,7,8-tetrahydrofolate + L-methionine [RHEA:11172]

Not placed at a step:
Other members. Genes: Bhmt (CEUAER_R07117, A0A7L4JUD4)
